Organism: Arabidopsis halleri
Source: PlantRegMap
Method: promoter scan with the factor's binding motif, no further support

Genes with the motif in their promoter (372):
Araha.0018s0017, Araha.0018s0018, Araha.0214s0003, Araha.0306s0005, Araha.0363s0005, Araha.0363s0006, Araha.0374s0006, Araha.0391s0017, Araha.0403s0001, Araha.0408s0001, Araha.0437s0005, Araha.0464s0002, Araha.0488s0003, Araha.0490s0002, Araha.0510s0003, Araha.0525s0009, Araha.0550s0019, Araha.0550s0041, Araha.0632s0011, Araha.0643s0001, Araha.0656s0017, Araha.0687s0004, Araha.0764s0004, Araha.0838s0016, Araha.0859s0002,
Araha.10230s0002, Araha.10232s0001, Araha.10283s0004, Araha.10415s0002, Araha.10425s0002, Araha.10564s0007, Araha.10572s0011, Araha.1084s0006, Araha.1084s0007, Araha.1084s0010, Araha.10862s0010, Araha.10959s0002, Araha.10976s0017, Araha.11024s0005, Araha.11100s0005, Araha.11129s0007, Araha.1122s0013, Araha.11261s0001, Araha.1138s0018, Araha.1140s0003, Araha.1146s0009, Araha.1149s0001, Araha.1155s0002, Araha.11584s0001, Araha.11715s0002,
Araha.11745s0003, Araha.12053s0004, Araha.12093s0003, Araha.12146s0002, Araha.12146s0003, Araha.12168s0005, Araha.12210s0001, Araha.12210s0014, Araha.12289s0003, Araha.12291s0006, Araha.12291s0008, Araha.1252s0011, Araha.1252s0013, Araha.12632s0009, Araha.12798s0007, Araha.1295s0009, Araha.13184s0012, Araha.13195s0002, Araha.1323s0004, Araha.1323s0005, Araha.13360s0008, Araha.13387s0001, Araha.13428s0002, Araha.13512s0004, Araha.13526s0009,
Araha.13706s0002, Araha.13949s0008, Araha.13956s0004, Araha.13956s0005, Araha.1403s0011, Araha.1403s0012, Araha.1407s0005, Araha.1407s0009, Araha.1407s0048, Araha.1408s0001, Araha.1412s0009, Araha.14319s0011, Araha.14397s0005, Araha.14705s0002, Araha.1484s0004, Araha.14871s0002, Araha.14948s0001, Araha.15021s0004, Araha.1503s0012, Araha.15421s0001, Araha.15521s0005, Araha.15521s0013, Araha.15624s0009, Araha.15651s0001, Araha.15729s0001,
Araha.1578s0019, Araha.15805s0008, Araha.15805s0009, Araha.15811s0010, Araha.15831s0002, Araha.16031s0001, Araha.16094s0001, Araha.1612s0008, Araha.1612s0011, Araha.16461s0002, Araha.1676s0001, Araha.1676s0002, Araha.16804s0004, Araha.1713s0003, Araha.17228s0001, Araha.1733s0001, Araha.17510s0004, Araha.18004s0001, Araha.18278s0003, Araha.1835s0014, Araha.1853s0011, Araha.18658s0002, Araha.1898s0005, Araha.1904s0001, Araha.1906s0011,
Araha.1906s0019, Araha.1906s0020, Araha.19221s0001, Araha.19321s0007, Araha.19321s0008, Araha.19449s0014, Araha.19466s0004, Araha.1946s0006, Araha.1971s0013, Araha.19829s0004, Araha.19845s0001, Araha.19926s0009, Araha.19953s0005, Araha.19997s0001, Araha.20402s0002, Araha.20765s0003, Araha.20926s0004, Araha.21185s0007, Araha.21191s0003, Araha.2124s0007, Araha.21343s0001, Araha.2152s0036, Araha.21556s0001, Araha.2177s0019, Araha.2210s0003,
Araha.2214s0018, Araha.22350s0001, Araha.22556s0009, Araha.2258s0002, Araha.22795s0003, Araha.2296s0010, Araha.22999s0007, Araha.2310s0012, Araha.2310s0013, Araha.2321s0005, Araha.2321s0007, Araha.24635s0004, Araha.2490s0004, Araha.24952s0003, Araha.2504s0009, Araha.25108s0002, Araha.2511s0001, Araha.25145s0002, Araha.25327s0009, Araha.25676s0010, Araha.25971s0003, Araha.2597s0011, Araha.26001s0002, Araha.26158s0001, Araha.26539s0001,
Araha.26667s0006, Araha.26667s0007, Araha.2699s0017, Araha.27097s0002, Araha.27173s0006, Araha.27196s0002, Araha.27482s0002, Araha.2755s0003, Araha.27695s0001, Araha.2769s0010, Araha.27966s0002, Araha.28434s0003, Araha.28487s0002, Araha.28802s0002, Araha.28926s0004, Araha.2912s0003, Araha.29161s0001, Araha.2933s0006, Araha.29348s0001, Araha.29796s0002, Araha.3012s0002, Araha.30213s0002, Araha.30285s0001, Araha.3034s0041, Araha.3034s0044,
Araha.30365s0003, Araha.30488s0001, Araha.30488s0002, Araha.3067s0005, Araha.30759s0004, Araha.3091s0003, Araha.3093s0024, Araha.31279s0004, Araha.31279s0005, Araha.3134s0021, Araha.3144s0001, Araha.3147s0012, Araha.31673s0004, Araha.31737s0005, Araha.3179s0005, Araha.32009s0002, Araha.3205s0012, Araha.3224s0010, Araha.32599s0003, Araha.32691s0004, Araha.32691s0005, Araha.32749s0001, Araha.32835s0001, Araha.3287s0015, Araha.33007s0001,
Araha.33903s0001, Araha.33992s0003, Araha.3403s0021, Araha.34090s0001, Araha.35043s0002, Araha.35070s0002, Araha.3539s0008, Araha.3556s0004, Araha.35694s0001, Araha.3597s0017, Araha.36252s0001, Araha.3633s0004, Araha.36543s0001, Araha.36739s0001, Araha.3685s0002, Araha.37774s0001, Araha.3780s0003, Araha.38372s0007, Araha.38519s0001, Araha.3864s0006, Araha.38841s0001, Araha.38956s0002, Araha.38982s0001, Araha.39364s0001, Araha.3975s0002,
Araha.3975s0004, Araha.4005s0004, Araha.4027s0004, Araha.40638s0001, Araha.40693s0001, Araha.42074s0001, Araha.42074s0002, Araha.4221s0004, Araha.4309s0016, Araha.43502s0001, Araha.43517s0001, Araha.4352s0003, Araha.43546s0002, Araha.43843s0003, Araha.4430s0002, Araha.44660s0002, Araha.44660s0003, Araha.44968s0001, Araha.4507s0009, Araha.4507s0010, Araha.45194s0003, Araha.4538s0002, Araha.4566s0001, Araha.45995s0001, Araha.46337s0001,
Araha.46532s0001, Araha.4706s0012, Araha.47291s0002, Araha.4736s0007, Araha.4747s0004, Araha.4747s0005, Araha.4765s0002, Araha.4848s0004, Araha.48580s0001, Araha.4954s0007, Araha.49900s0001, Araha.49920s0001, Araha.5004s0007, Araha.50307s0002, Araha.5030s0001, Araha.5052s0015, Araha.50753s0005, Araha.51484s0001, Araha.5271s0004, Araha.5344s0001, Araha.5348s0011, Araha.5354s0010, Araha.5366s0002, Araha.53685s0001, Araha.5397s0006,
Araha.5438s0011, Araha.5438s0012, Araha.54902s0001, Araha.55270s0001, Araha.55613s0001, Araha.56193s0001, Araha.5635s0001, Araha.56374s0002, Araha.5658s0012, Araha.57496s0003, Araha.5826s0009, Araha.5826s0010, Araha.5854s0001, Araha.5854s0002, Araha.58716s0001, Araha.5927s0002, Araha.60104s0001, Araha.60507s0004, Araha.60507s0005, Araha.60562s0001, Araha.61402s0001, Araha.61611s0001, Araha.6174s0014, Araha.61868s0001, Araha.6333s0002,
Araha.63572s0003, Araha.63587s0001, Araha.65784s0001, Araha.6726s0001, Araha.6740s0003, Araha.6774s0002, Araha.67904s0002, Araha.6954s0002, Araha.6997s0009, Araha.7024s0009, Araha.7024s0010, Araha.71503s0001, Araha.7188s0001, Araha.71984s0001, Araha.72070s0001, Araha.7389s0006, Araha.7395s0006, Araha.7505s0004, Araha.7612s0020, Araha.7691s0001, Araha.7719s0001, Araha.7834s0017, Araha.7846s0006, Araha.7904s0017, Araha.7904s0018,
Araha.8008s0004, Araha.8008s0006, Araha.8092s0016, Araha.8095s0003, Araha.8534s0001, Araha.8614s0009, Araha.8636s0004, Araha.8689s0013, Araha.8789s0001, Araha.8855s0009, Araha.9299s0002, Araha.9375s0005, Araha.9462s0006, Araha.9462s0010, Araha.9569s0005, Araha.9581s0005, Araha.9773s0004, Araha.9823s0001, Araha.9897s0002, Araha.9900s0001, Araha.9941s0006, Araha.9974s0001

Regulon: Araha.41052s0003 targets
